Organism: Leersia perrieri

Inferred computationally, by protein orthology, from the curated rice pathway; names of forms and residue numbers follow that pathway's proteins.

Steps in order:

Reaction 1: Folatepolyglutamate(n)
Inputs: a folylpolyglutamate(n+1)
Outputs: L-Glu + a folylpolyglutamate(n)
Takes place in: cytosol
Catalysed by: LPERR05G18810, gamma-glutamyl-peptidase activity (EC 3.4.19.9)
Where:
  L-Glu = L-glutamate(1-)
Followed by: step 2

Reaction 2: a folylpolyglutamate(n)+L-glutamate+ATP->a folylpolyglutamate(n+1)+phosphate+ADP
Inputs: a folylpolyglutamate(n) + L-Glu + ATP
Outputs: a folylpolyglutamate(n+1) + Pi + ADP
Takes place in: cytosol
Catalysed by: Tetrahydrofolate synthase., tetrahydrofolylpolyglutamate synthase activity (EC 6.3.2.17)
Where:
  Tetrahydrofolate synthase. = any of LPERR10G11250, LPERR03G00860
Followed by: step 1

Members (3): LPERR03G00860, LPERR05G18810, LPERR10G11250

Name of the pathway: Folate polyglutamylation II
Plant Reactome R-LPE-1119484; GO: tetrahydrofolylpolyglutamate biosynthetic process (GO:0046901)

Part of: Cofactor biosyntheses